Thiamine metabolism - Candidatus Kinetoplastidibacterium galati
KEGG pathway kga00730
Organism: Candidatus Kinetoplastidibacterium galati (Prokaryotes > Bacteria > Betaproteobacteria > Kinetoplastidibacterium)
Genes are placed on KEGG's reference pathway by orthology. The organism may not use every step.
Class: Metabolism > Metabolism of cofactors and vitamins

## Reactions
* Thiamin monophosphate => Thiamine. Thiamin monophosphate + H2O <=> Thiamine + Orthophosphate (R02135, EC 3.1.3.100). Catalysed by ribosome biogenesis GTPase / thiamine phosphate phosphatase: ST1E_0758.
* Thiamin diphosphate => Thiamin monophosphate. Thiamin diphosphate + H2O <=> Thiamin monophosphate + Orthophosphate (R00615, EC 3.6.1.-). Catalysed by ribosome biogenesis GTPase / thiamine phosphate phosphatase: ST1E_0758.
* Thiamin diphosphate => Thiamin triphosphate. Thiamin diphosphate + ADP <=> Thiamin triphosphate + AMP (R11319, EC 2.7.4.3). Catalysed by adenylate kinase: ST1E_0585.
* D-Glyceraldehyde 3-phosphate + Pyruvate => 1-Deoxy-D-xylulose 5-phosphate. Pyruvate + D-Glyceraldehyde 3-phosphate <=> 1-Deoxy-D-xylulose 5-phosphate + CO2 (R05636, EC 2.2.1.7). Catalysed by 1-deoxy-D-xylulose-5-phosphate synthase: ST1E_0707.
* [Enzyme]-cysteine + L-Cysteine => [Enzyme]-S-sulfanylcysteine. [Enzyme]-cysteine + L-Cysteine <=> [Enzyme]-S-sulfanylcysteine + L-Alanine (R07460, EC 2.8.1.7). Catalysed by cysteine desulfurase: ST1E_0541.
